TRNA-queuosine biosynthesis in Rubripirellula lacrimiformis

Class: tRNA modification. Proteins placed by automatic annotation (unreviewed entries).

Member: preQ1 synthase (EC 1.7.1.13). Genes: queF (K227x_41650, A0A517NF52)
  7-aminomethyl-7-carbaguanine + 2 NADP(+) = 7-cyano-7-carbaguanine + 2 NADPH + 3 H(+) [RHEA:13409]
Member: tRNA-guanosine(34) preQ1 transglycosylase (EC 2.4.2.29). Genes: tgt (K227x_18250, A0A517N8I6)
  7-aminomethyl-7-carbaguanine + guanosine(34) in tRNA = 7-aminomethyl-7-carbaguanosine(34) in tRNA + guanine [RHEA:24104]
Member: S-adenosylmethionine:tRNA ribosyltransferase-isomerase (EC 2.4.99.17). Genes: queA (K227x_29440, A0A517NBN9)
  7-aminomethyl-7-carbaguanosine(34) in tRNA + S-adenosyl-L-methionine = epoxyqueuosine(34) in tRNA + adenine + L-methionine + 2 H(+) [RHEA:32155]
